Pathway: Linoleic acid metabolism - Etheostoma cragini (Arkansas darter)
KEGG pathway ecra00591
Organism: Etheostoma cragini (Arkansas darter) (Eukaryotes > Animals > Fishes > other Teleostei)
Projected from a reference pathway through KEGG orthologs, so not all of it need apply to this organism.
Class: Metabolism > Lipid metabolism

Reactions:
* Phosphatidylcholine => Linoleate. Phosphatidylcholine + H2O <=> 1-Acyl-sn-glycero-3-phosphocholine + Linoleate (R07064, EC 3.1.1.4). Catalysed by secretory phospholipase A2: 117935038, proca1 (117942355), 117944529, pla2g12a (117955234), zgc:92162 (117958681), pla2g3 (117959153), 117959682, pla2g12b (117960028); phospholipase B1, membrane-associated: plb1 (117935352), si:dkey-177p2.18 (117961228), 117961429; cytosolic phospholipase A2: pla2g4ab (117951142), 117957742, 117960725; calcium-independent phospholipase A2: pla2g6 (117959788); HRAS-like suppressor 3: 117936210, 117936255, plaat1l (117939581), 117952015.
* Linoleate => 9(10)-EpOME. Linoleate + Oxygen + NADPH + H+ <=> 9(10)-EpOME + NADP+ + H2O (R07055, EC 1.14.14.1). Catalysed by cytochrome P450 family 2 subfamily J: 117950841; cytochrome P450 family 3 subfamily A: 117947469, 117952941, 117960056.
* Linoleate => 12(13)-EpOME. Linoleate + Oxygen + NADPH + H+ <=> 12(13)-EpOME + NADP+ + H2O (R07056, EC 1.14.14.1). Catalysed by cytochrome P450 family 2 subfamily J: 117950841; cytochrome P450 family 3 subfamily A: 117947469, 117952941, 117960056.
